Organism: Rattus norvegicus
EC: 2.7.1.59
Copies in the complex: 2

Reactions catalysed
3 N-Acetyl-D-Glucosamine 6-Phosphate + 3 Adenosine diphosphate ribose => 3 Chitin + 3 Adenosine triphosphate
Adenosine triphosphate + N-Acetyl-D-glucosamine <=> Adenosine diphosphate + N-Acetyl-D-Glucosamine 6-Phosphate

Function
Converts endogenous N-acetylglucosamine (GlcNAc), a major component of complex carbohydrates, from lysosomal degradation or nutritional sources into GlcNAc 6-phosphate. Involved in the N-glycolylneuraminic acid (Neu5Gc) degradation pathway. Also has ManNAc kinase activity.

Enzyme or complex: N-acetyl-D-glucosamine kinase (Nagk, UniProt P81799)